MapMan bin: RNA processing > pre-mRNA splicing > spliceosome assembly and disassembly > RNA helicase activities > RNA helicase (Prp5)
Species: Olea europaea
Database: MapMan bin assignment (PLAZA 5.0)
Identifier: 16.2.7.1.2
Parent bin: RNA processing > pre-mRNA splicing > spliceosome assembly and disassembly > RNA helicase activities

Genes assigned to this bin (2):
- Oeu013648.1
- Oeu011760.2
